Phenylalanine metabolism - Campylobacter lari RM2100
KEGG pathway cla00360
Organism: Campylobacter lari RM2100 (Prokaryotes > Bacteria > Campylobacterota > Campylobacter)
The steps and any description are KEGG's general ones. This genome's genes are matched to them by orthology.
Class: Metabolism > Amino acid metabolism

[Reactions]
* Phenylpyruvate <=> L-Phenylalanine. L-Phenylalanine + 2-Oxoglutarate <=> Phenylpyruvate + L-Glutamate (R00694, EC 2.6.1.1, 2.6.1.9). Catalysed by aspartate aminotransferase: aspB (CLA_0583); histidinol-phosphate aminotransferase: hisC (CLA_1358).
* D-Phenylalanine <=> Phenylpyruvate. D-Phenylalanine + 2-Oxoglutarate <=> Phenylpyruvate + D-Glutamate (R01582, EC 2.6.1.21). Catalysed by D-alanine transaminase: CLA_1171.
